# Mannose type O-glycan biosynthesis - Drosophila sechellia
KEGG pathway dse00515
Organism: Drosophila sechellia (Eukaryotes > Animals > Insects > Diptera)
Genes are placed on KEGG's reference pathway by orthology. The organism may not use every step.
Class: Metabolism > Glycan biosynthesis and metabolism

Reactions
- Dolichyl phosphate D-mannose + [Protein]-L-serine => (Man)1 (Ser/Thr)1. Dolichyl phosphate D-mannose + [Protein]-L-serine <=> Dolichyl phosphate + G13027 (R07620, EC 2.4.1.109). Catalysed by dolichyl-phosphate-mannose-protein mannosyltransferase: rt (6605296), tw (6615902).
- (GalNAc)1 (GlcNAc)1 (Man)1 (Rib-ol)1 (P)2 (Ser/Thr)1 => (GalNAc)1 (GlcNAc)1 (Man)1 (Rib-ol)2 (P)3 (Ser/Thr)1. G13093 + CDP-ribitol <=> G13094 + CMP (R12295, EC 2.7.8.-). Catalysed by fukutin-related protein: 6615278.
- (GalNAc)1 (GlcNAc)1 (Man)1 (Rib-ol)2 (Xyl)1 (P)3 (Ser/Thr)1 => (GalNAc)1 (GlcA)1 (GlcNAc)1 (Man)1 (Rib-ol)2 (Xyl)1 (P)3 (Ser/Thr)1. G13095 + UDP-D-glucuronate <=> G13096 + UDP (R12296, EC 2.4.1.-). Catalysed by beta-1,4-glucuronyltransferase 1: 6613024.
